Organism: Zea mays
Source: MapMan bin assignment (PLAZA 5.0)

Genes assigned to this bin (3):
- LOC100502168 (uncharacterized LOC100502168)
- Zm00001eb282620
- LOC103650148 (serine/threonine-protein phosphatase 4 regulatory subunit 3B)

MapMan bin: Protein modification > phosphorylation > protein serine/threonine phosphatase superfamily > PPP Fe-Zn-dependent phosphatase families > PP4-class phosphatase complex > regulatory component PP4R3
Identifier: 18.4.25.1.3.3
Parent bin: Protein modification > phosphorylation > protein serine/threonine phosphatase superfamily > PPP Fe-Zn-dependent phosphatase families > PP4-class phosphatase complex
